EMBL GEMs Tepidibacter thalassicus DSM 15285: Central Metabolism
Organism: Tepidibacter thalassicus DSM 15285
3 reactions and 7 genes.
The model file names no subsystems; reactions are grouped by the subsystem or pathway that their identifiers have in BiGG, VMH, KEGG or MetaCyc, so a group may be only a fragment of its pathway.

reaction | equation | compartment | EC | gene rule | PMID
IBTMr: Isobutyryl-CoA mutase | Butanoyl-CoA ⇌ Isobutyryl-CoA | cytosol | 5.4.99.13 | WP_072726163.1 and WP_072726168.1 | -
OOR2r: 2-ketoglutarate ferredoxin oxidoreductase | 2-Oxoglutarate + Coenzyme A + Ferredoxin (oxidized form 4:2) → CO2 + H+ + Succinyl-CoA + Ferredoxin (reduced form 4:2) | cytosol | - | WP_072726329.1 and WP_072726331.1 and WP_072726333.1 and WP_084602049.1 | -
PPDK: Pyruvate,phosphate dikinase. | ATP + Phosphate + Pyruvate → AMP + H+ + Phosphoenolpyruvate + Diphosphate | cytosol | 2.7.9.1 | WP_072722958.1 | -